Organism: Gossypium laxum. Proteins placed by automatic annotation (unreviewed entries).

Sub-pathway: (S)-tetrahydrodipicolinate from L-aspartate
Step 1 of 4: aspartate kinase (EC 2.7.2.4); homoserine dehydrogenase (EC 1.1.1.3). Genes: Golax_025198 (A0A7J8ZF16)
  L-aspartate + ATP = 4-phospho-L-aspartate + ADP [RHEA:23776]
  L-homoserine + NADP(+) = L-aspartate 4-semialdehyde + NADPH + H(+) [RHEA:15761]
Step 3 of 4: 4-hydroxy-tetrahydrodipicolinate synthase (EC 4.3.3.7). Genes: Golax_024501 (A0A7J8ZDX8)
  L-aspartate 4-semialdehyde + pyruvate = (2S,4S)-4-hydroxy-2,3,4,5-tetrahydrodipicolinate + H2O + H(+) [RHEA:34171]

Sub-pathway: DL-2,6-diaminopimelate from LL-2,6-diaminopimelate
Step 1 of 1: diaminopimelate epimerase (EC 5.1.1.7). Genes: Golax_009511 (A0A7J9ADT9)
  (2S,6S)-2,6-diaminopimelate = meso-2,6-diaminopimelate [RHEA:15393]

Pathway: L-lysine biosynthesis via DAP pathway (amino-acid biosynthesis) in Gossypium laxum.
